Organism: Bombilactobacillus apium. Proteins placed by automatic annotation (unreviewed entries).

Sub-pathway: chorismate from D-erythrose 4-phosphate and phosphoenolpyruvate
Step 3 of 7: 3-dehydroquinate dehydratase (EC 4.2.1.10). Genes: aroD (HU830_04335, A0A850R333)
  3-dehydroquinate = 3-dehydroshikimate + H2O [RHEA:21096]

Pathway: chorismate biosynthesis (metabolic intermediate biosynthesis) in Bombilactobacillus apium.
